EMBL GEMs Desulfobacterium autotrophicum HRM2: Glycolysis / Gluconeogenesis
Organism: Desulfobacterium autotrophicum HRM2
25 reactions and 41 genes.
The model file names no subsystems; reactions are grouped by the subsystem or pathway that their identifiers have in BiGG, VMH, KEGG or MetaCyc, so a group may be only a fragment of its pathway.

1. Enolase, EC 4.2.1.11
   D-Glycerate 2-phosphate <-> H2O + Phosphoenolpyruvate  (cytosol)
   Genes: WP_015904542.1

2. Pyruvate kinase, EC 2.7.1.40
   ADP + H+ + Phosphoenolpyruvate -> ATP + Pyruvate  (cytosol)
   Genes: WP_015904352.1

3. L-lactate dehydrogenase, EC 1.1.1.27
   L-Lactate + NAD+ <-> H+ + NADH + Pyruvate  (cytosol)
   Genes: WP_015903148.1

4. Phosphoenolpyruvate synthase, EC 2.7.9.2
   ATP + H2O + Pyruvate -> AMP + 2 H+ + Phosphoenolpyruvate + Phosphate  (cytosol)
   Genes: WP_015904158.1 or WP_015905621.1 or WP_015906087.1

5. Glucose-1-phosphatase, EC 3.1.3.10
   D-Glucose 1-phosphate + H2O -> D-Glucose + Phosphate  (periplasm)
   Genes: WP_041273639.1

6. Glycine-cleavage complex, EC 1.8.1.4
   NAD+ + Dihydrolipolprotein -> H+ + NADH + Lipoylprotein  (cytosol)
   Genes: WP_012662984.1 or (WP_015904356.1 and WP_015904357.1 and WP_015904358.1 and WP_015904360.1)

7. PEPCK re, EC 4.1.1.32
   GTP + Oxaloacetate -> CO2 + GDP + Phosphoenolpyruvate  (cytosol)
   Genes: WP_015905906.1

8. Phosphoglycerate mutase, EC 5.4.2.12
   D-Glycerate 2-phosphate <-> 3-Phospho-D-glycerate  (cytosol)
   Genes: WP_015903014.1 or WP_015905020.1 or WP_015905959.1 or WP_041273133.1

9. Phosphoglycerate kinase, EC 2.7.2.3
   3-Phospho-D-glycerate + ATP <-> 3-Phospho-D-glyceroyl phosphate + ADP  (cytosol)
   Genes: WP_015905464.1

10. Glyceraldehyde-3-phosphate dehydrogenase, EC 1.2.1.59
   Glyceraldehyde 3-phosphate + NAD+ + Phosphate <-> 3-Phospho-D-glyceroyl phosphate + H+ + NADH  (cytosol)
   Genes: WP_015903141.1 or WP_015904645.1 or WP_041273132.1 or WP_083776513.1

11. Glyceraldehyde-3-phosphate dehydrogenase (NAD(P)+) (phosphorylating), EC 1.2.1.59
   3-Phospho-D-glyceroyl phosphate + H+ + NADPH -> Glyceraldehyde 3-phosphate + NADP+ + Phosphate  (cytosol)
   Genes: WP_015904645.1

12. Fructose 6-phosphate aldolase, EC 4.1.2
   D-Fructose 6-phosphate <-> Dihydroxyacetone + Glyceraldehyde 3-phosphate  (cytosol)

13. Fructose-bisphosphate aldolase, EC 4.1.2.13
   D-Fructose 1,6-bisphosphate <-> Dihydroxyacetone phosphate + Glyceraldehyde 3-phosphate  (cytosol)
   Genes: WP_012663217.1 or WP_015905384.1

14. Triose-phosphate isomerase, EC 5.3.1.1
   Dihydroxyacetone phosphate <-> Glyceraldehyde 3-phosphate  (cytosol)
   Genes: WP_015904646.1 or WP_015905464.1

15. Fructose-bisphosphatase, EC 3.1.3.11
   D-Fructose 1,6-bisphosphate + H2O -> D-Fructose 6-phosphate + Phosphate  (cytosol)
   Genes: WP_012663214.1 or WP_015904056.1

16. Phosphofructokinase, EC 2.7.1.11
   ATP + D-Fructose 6-phosphate -> ADP + D-Fructose 1,6-bisphosphate + H+  (cytosol)
   Genes: WP_015905609.1

17. Phosphofructokinase (ppi-dependent, EC 2.7.1.90
   D-Fructose 6-phosphate + Diphosphate -> D-Fructose 1,6-bisphosphate + H+ + Phosphate  (cytosol)
   Genes: WP_015904653.1

18. Glucose-6-phosphate isomerase, EC 5.3.1.9
   D-Glucose 6-phosphate <-> D-Fructose 6-phosphate  (cytosol)
   Genes: WP_015905003.1

19. Glucose-6-phosphate phosphatase, EC 3.1.3.9
   D-Glucose 6-phosphate + H2O -> D-Glucose + Phosphate  (cytosol)

20. Hexokinase (D-glucose:ATP), EC 2.7.1.2
   ATP + D-Glucose -> ADP + D-Glucose 6-phosphate + H+  (cytosol)
   Genes: WP_015905080.1

21. 1,4-alpha-glucan branching enzyme (glycogen -> bglycogen), EC 2.4.1.18
   Glycogen -> Branching glycogen  (cytosol)
   Genes: WP_012662701.1

22. Glycogen phosphorylase, EC 2.4.1.1
   Branching glycogen + Phosphate -> D-Glucose 1-phosphate  (cytosol)
   Genes: WP_015904033.1

23. Glucose-1-phosphate adenylyltransferase, EC 2.7.7.27
   ATP + D-Glucose 1-phosphate + H+ -> ADPglucose + Diphosphate  (cytosol)
   Genes: WP_012662521.1 or WP_015904751.1 or WP_041273639.1

24. Glycogen synthase (ADPGlc), EC 2.4.1.21
   ADPglucose -> ADP + Glycogen + H+  (cytosol)
   Genes: WP_015904224.1 or WP_015904750.1 or WP_083776553.1

25. Glycogen phosphorylase
   Glycogen + Phosphate -> D-Glucose 1-phosphate  (cytosol)
   Genes: WP_012662701.1 or WP_015904033.1 or WP_015904222.1 or WP_015904223.1 or WP_015904275.1

Genes: WP_015904542.1, WP_012663217.1, WP_015905384.1, WP_012663214.1, WP_015904056.1, WP_041273639.1, WP_015903141.1, WP_015904645.1, WP_041273132.1, WP_083776513.1, WP_012662984.1, WP_015904356.1, WP_015904357.1, WP_015904358.1, WP_015904360.1, WP_012662701.1, WP_015904033.1, WP_015904222.1, WP_015904223.1, WP_015904275.1, WP_015904224.1, WP_015904750.1, WP_083776553.1, WP_012662521.1, WP_015904751.1, WP_015905080.1, WP_015903148.1, WP_015905906.1, WP_015905609.1, WP_015904653.1, WP_015905003.1, WP_015905464.1, WP_015903014.1, WP_015905020.1, WP_015905959.1, WP_041273133.1, WP_015904158.1, WP_015905621.1, WP_015906087.1, WP_015904352.1, WP_015904646.1